ABC transporters - Cohnella sp. LGH
KEGG pathway cohl02010
Organism: Cohnella sp. LGH (Prokaryotes > Bacteria > Bacilli > Cohnella)
Genes are placed on KEGG's reference pathway by orthology. The organism may not use every step.
Only part of this genome's gene assignments is listed here.
Class: Environmental Information Processing > Membrane transport

## Interactions and regulation (reference wiring, genes placed by orthology)
* Sulfate/Thiosulfate is linked to cysT (relation type not given).
* Orthophosphate is linked to the complex of pstA + pstC (relation type not given).
* Lipopolysaccharide is linked to J4772_24355 [wzm] (relation type not given).
* Teichoic acid is linked to J4772_33490 [tagG] (relation type not given).
* Fe3+ is linked to J4772_09105 [afuA] (relation type not given).
* Molybdate is linked to modA (relation type not given).
* L-Cystine is linked to J4772_07565 [tcyM] (relation type not given).
* Galactose oligosaccharide/Cyclomaltodextrin/Maltodextrin is linked to the complex of J4772_07120 [ganP] + J4772_07125 [cycB]/J4772_18805 [cycB] (relation type not given).
* Melibiose/Raffinose/Isomaltotriose is linked to the complex of J4772_00165 [msmG] group (J4772_00165 [msmG], J4772_19030 [msmG], J4772_22920 [msmG], J4772_23210 [msmG], J4772_26890 [msmG], J4772_28430 [msmG], J4772_29345 [msmG], J4772_29430 [msmG], J4772_31970 [msmG]) + J4772_05920 [msmF] group (J4772_05920 [msmF], J4772_13160 [msmF], J4772_21860 [msmF], J4772_23435 [msmF], J4772_26085 [msmF], J4772_26885 [msmF], J4772_27395 [msmF], J4772_28425 [msmF], J4772_29350 [msmF], J4772_31645 [msmF], J4772_33020 [msmF]) + J4772_21865 [msmE] group (J4772_21865 [msmE], J4772_27715 [msmE], J4772_31655 [msmE], J4772_34850 [msmE]) (relation type not given).
* Pectate/D-Galacturonate is linked to J4772_26840 [togM] (relation type not given).
* Aldotetraouronic acid is linked to the complex of J4772_02925 [lplC] group (J4772_02925 [lplC], J4772_08505 [lplC], J4772_18975 [lplC], J4772_22790 [lplC]) + J4772_00400 [lplB] group (J4772_00400 [lplB], J4772_05180 [lplB], J4772_08880 [lplB], J4772_23140 [lplB], J4772_25170 [lplB], J4772_35615 [lplB]) + J4772_00600 [lplA] group (J4772_00600 [lplA], J4772_01870 [lplA], J4772_03360 [lplA], J4772_03960 [lplA], J4772_04300 [lplA], J4772_05185 [lplA], J4772_07475 [lplA], J4772_08500 [lplA], J4772_08630 [lplA], J4772_08820 [lplA], J4772_13635 [lplA], J4772_22785 [lplA], J4772_23560 [lplA], J4772_23825 [lplA], J4772_24845 [lplA], J4772_25555 [lplA], J4772_26470 [lplA], J4772_28955 [lplA], J4772_29010 [lplA], J4772_29030 [lplA], J4772_30540 [lplA], J4772_30900 [lplA], J4772_31175 [lplA], J4772_34170 [lplA], J4772_35605 [lplA], J4772_36575 [lplA]) (relation type not given).
* Oligopeptide is linked to the complex of J4772_18685 [oppF] + J4772_14275 [oppD]/J4772_18690 [oppD] (relation type not given).
* Dipeptide is linked to J4772_18700 [dppB1] (relation type not given).
* alpha,alpha-Trehalose/Maltose is linked to J4772_04550 [thuF] (relation type not given).
* N-Acetyl-D-glucosamine is linked to the complex of J4772_02770 [ngcF]/J4772_34570 [ngcF] + J4772_24690 [ngcE] (relation type not given).
* Nickel(2+) is linked to nikA (relation type not given).
* Adenosine/Inosine/Uridine is linked to the complex of J4772_06200 [bmpA] + J4772_06195 [nupA] (relation type not given).
* Zinc cation is linked to J4772_25905 [znuB] (relation type not given).
* Methyl beta-D-galactoside is linked to the complex of mglC + mglB (relation type not given).
* AI-2/D-Ribose/D-Xylose is linked to the complex of J4772_34355 [rbsC] + J4772_07265 [rbsB] (relation type not given).
* D-Rhamnose is linked to J4772_34360 [rhaT] (relation type not given).

## Genes
* J4772_09105: extracellular solute-binding protein [K02012]
* modA (J4772_11915): molybdate transport system substrate-binding protein [K02020]
* pstC (J4772_19470): phosphate transport system permease protein [K02037]
* pstC (J4772_19490): phosphate transport system permease protein [K02037]
* pstA (J4772_19465): phosphate transport system permease protein [K02038]
* pstA (J4772_19485): phosphate transport system permease protein [K02038]
* cysT (J4772_08920): sulfate/thiosulfate transport system permease protein [K02046]
* cysT (J4772_20170): sulfate/thiosulfate transport system permease protein [K02046]
* J4772_06200: BMP family ABC transporter substrate-binding protein [K07335]
* J4772_24355: ABC transporter permease [K09690]
* J4772_33490: ABC transporter permease [K09692]
* ftsX (J4772_32990): cell division transport system permease protein [K09811]
* ftsE (J4772_32995): cell division transport system ATP-binding protein [K09812]
* J4772_25905: metal ABC transporter permease [K09816]
* J4772_21865: sugar ABC transporter substrate-binding protein [K10117]
* J4772_27715: extracellular solute-binding protein [K10117]
* J4772_31655: extracellular solute-binding protein [K10117]
* J4772_34850: carbohydrate ABC transporter substrate-binding protein [K10117]
* J4772_05920: sugar ABC transporter permease [K10118]
* J4772_13160: sugar ABC transporter permease [K10118]
* J4772_21860: sugar ABC transporter permease [K10118]
* J4772_23435: sugar ABC transporter permease [K10118]
* J4772_26085: sugar ABC transporter permease [K10118]
* J4772_26885: sugar ABC transporter permease [K10118]
* J4772_27395: sugar ABC transporter permease [K10118]
* J4772_28425: sugar ABC transporter permease [K10118]
* J4772_29350: sugar ABC transporter permease [K10118]
* J4772_31645: sugar ABC transporter permease [K10118]
* J4772_33020: sugar ABC transporter permease [K10118]
* J4772_00165: carbohydrate ABC transporter permease [K10119]
* J4772_19030: carbohydrate ABC transporter permease [K10119]
* J4772_22920: carbohydrate ABC transporter permease [K10119]
* J4772_23210: carbohydrate ABC transporter permease [K10119]
* J4772_26890: carbohydrate ABC transporter permease [K10119]
* J4772_28430: carbohydrate ABC transporter permease [K10119]
* J4772_29345: carbohydrate ABC transporter permease [K10119]
* J4772_29430: carbohydrate ABC transporter permease [K10119]
* J4772_31970: carbohydrate ABC transporter permease [K10119]
* J4772_26840: sugar ABC transporter permease [K10193]
* J4772_24690: extracellular solute-binding protein [K10200]
* J4772_02770: sugar ABC transporter permease [K10201]
* J4772_34570: sugar ABC transporter permease [K10201]
* J4772_04550: sugar ABC transporter permease [K10237]
* J4772_07265: substrate-binding domain-containing protein [K10439]
* J4772_34355: ABC transporter permease [K10440]
* mglB (J4772_22320): methyl-galactoside transport system substrate-binding protein [K10540]
* mglC (J4772_22310): methyl-galactoside transport system permease protein [K10541]
* J4772_34360: sugar ABC transporter ATP-binding protein [K10562; EC 7.5.2.-]
* J4772_18685: ATP-binding cassette domain-containing protein [K10823]
* J4772_14275: ABC transporter ATP-binding protein [K15583]
* J4772_18690: ABC transporter ATP-binding protein [K15583]
* nikA (J4772_14265): nickel transport system substrate-binding protein [K15584]
* J4772_07125: maltose ABC transporter substrate-binding protein [K15770]
* J4772_18805: maltose ABC transporter substrate-binding protein [K15770]
* J4772_07120: sugar ABC transporter permease [K15771]
* cydC (J4772_13610): ATP-binding cassette, subfamily C, bacterial CydC [K16012]
* cydD (J4772_13605): ATP-binding cassette, subfamily C, bacterial CydD [K16013]
* J4772_18700: ABC transporter permease [K16200]
* J4772_07565: amino acid ABC transporter permease [K16959]
* J4772_00600: extracellular solute-binding protein [K17318]
* J4772_01870: extracellular solute-binding protein [K17318]
* J4772_03360: extracellular solute-binding protein [K17318]
* J4772_03960: extracellular solute-binding protein [K17318]
* J4772_04300: ABC transporter substrate-binding protein [K17318]
* J4772_05185: extracellular solute-binding protein [K17318]
* J4772_07475: extracellular solute-binding protein [K17318]
* J4772_08500: extracellular solute-binding protein [K17318]
* J4772_08630: extracellular solute-binding protein [K17318]
* J4772_08820: extracellular solute-binding protein [K17318]
* J4772_13635: extracellular solute-binding protein [K17318]
* J4772_22785: extracellular solute-binding protein [K17318]
* J4772_23560: hypothetical protein [K17318]
* J4772_23825: extracellular solute-binding protein [K17318]
* J4772_24845: extracellular solute-binding protein [K17318]
* J4772_25555: ABC transporter substrate-binding protein [K17318]
* J4772_26470: extracellular solute-binding protein [K17318]
* J4772_28955: ABC transporter substrate-binding protein [K17318]
* J4772_29010: hypothetical protein [K17318]
* J4772_29030: extracellular solute-binding protein [K17318]
* J4772_30540: extracellular solute-binding protein [K17318]
* J4772_30900: ABC transporter substrate-binding protein [K17318]
* J4772_31175: extracellular solute-binding protein [K17318]
* J4772_34170: extracellular solute-binding protein [K17318]
* J4772_35605: ABC transporter substrate-binding protein [K17318]
* J4772_36575: hypothetical protein [K17318]
* J4772_00400: sugar ABC transporter permease [K17319]
* J4772_05180: sugar ABC transporter permease [K17319]
* J4772_08880: sugar ABC transporter permease [K17319]
* J4772_23140: sugar ABC transporter permease [K17319]
* J4772_25170: sugar ABC transporter permease [K17319]
* J4772_35615: sugar ABC transporter permease [K17319]
* J4772_02925: carbohydrate ABC transporter permease [K17320]
* J4772_08505: carbohydrate ABC transporter permease [K17320]
* J4772_18975: carbohydrate ABC transporter permease [K17320]
* J4772_22790: carbohydrate ABC transporter permease [K17320]
* J4772_11740: ABC transporter ATP-binding protein [K18889]
* J4772_23070: ABC transporter ATP-binding protein [K18889]
* J4772_23190: ABC transporter ATP-binding protein [K18889]
* J4772_34485: ABC transporter ATP-binding protein [K18890]
* abc-f (J4772_14535): lincosamide and streptogramin A transport system ATP-binding/permease protein [K19350]
* J4772_06195: ABC transporter ATP-binding protein [K23537]
